Pavir.7NG148900 targets (part 14 of 14)
Panicum virgatum, PlantRegMap

Genes with the motif in their promoter, continued:
Pavir.5KG674700, Pavir.5KG710200, Pavir.4NG337400, Pavir.5KG213000, Pavir.8NG050300, Pavir.9NG543100, Pavir.5KG593600, Pavir.8KG260900, Pavir.5NG123800, Pavir.2NG475500, Pavir.5KG054000, Pavir.5NG410100, Pavir.J124100, Pavir.J736000, Pavir.4NG286500, Pavir.7NG224600, Pavir.1KG075400, Pavir.9NG490900, Pavir.2KG480900, Pavir.2KG261100, Pavir.7KG011000, Pavir.9KG525400, Pavir.6KG201600, Pavir.9NG455500, Pavir.4KG213200,
Pavir.1NG477300, Pavir.9NG557900, Pavir.J554800, Pavir.3NG244300, Pavir.5KG566000, Pavir.9NG754000, Pavir.1KG310000, Pavir.2NG579400, Pavir.6NG071900, Pavir.6KG347900, Pavir.4KG353900, Pavir.7KG031000, Pavir.5KG242300, Pavir.J539800, Pavir.9NG807600, Pavir.7NG404800, Pavir.8KG085300, Pavir.3KG403400, Pavir.J720400, Pavir.4NG126700, Pavir.9NG816600, Pavir.4KG025500, Pavir.1NG023200, Pavir.5KG072000, Pavir.7KG246200,
Pavir.1NG277900, Pavir.8KG053600, Pavir.5NG032100, Pavir.3KG341600, Pavir.2KG057100, Pavir.1KG178000, Pavir.9NG035700, Pavir.2KG337500, Pavir.3KG073900, Pavir.9NG549400, Pavir.9KG361200, Pavir.5KG537900, Pavir.3NG265100, Pavir.9NG053600, Pavir.2NG583300, Pavir.5NG146100, Pavir.J406600, Pavir.6NG240600, Pavir.1NG557900, Pavir.3KG109500, Pavir.3KG397900, Pavir.3KG363900, Pavir.8KG373300, Pavir.5KG104200, Pavir.6NG263600,
Pavir.5KG046000, Pavir.2NG619900, Pavir.8NG153700, Pavir.3NG280100, Pavir.9NG108600, Pavir.J278900, Pavir.9NG596000, Pavir.1KG152800, Pavir.4KG329700, Pavir.9KG323300, Pavir.9NG718200, Pavir.4NG184200, Pavir.7NG048100, Pavir.5KG684400, Pavir.9NG694000, Pavir.7KG381500, Pavir.3KG168800, Pavir.3NG021000, Pavir.8KG399200, Pavir.8NG294500, Pavir.5KG321300, Pavir.7NG410300, Pavir.5NG112000, Pavir.8KG212800, Pavir.9NG047100,
Pavir.5NG150400, Pavir.1KG419300, Pavir.9KG174800, Pavir.1KG100200, Pavir.J491200, Pavir.7NG187500, Pavir.7NG009100, Pavir.7NG169400, Pavir.J493500, Pavir.4NG271900, Pavir.2NG489000, Pavir.2NG133500, Pavir.1NG426100, Pavir.4NG218900, Pavir.J041800, Pavir.9NG012600, Pavir.5KG689300, Pavir.1KG119000, Pavir.2NG203500, Pavir.J385500, Pavir.J137500, Pavir.8NG086800, Pavir.3KG477500, Pavir.5NG304300, Pavir.1KG007500,
Pavir.J153100, Pavir.2KG478600, Pavir.6KG293300, Pavir.7KG133800, Pavir.1NG470400, Pavir.6NG050900, Pavir.8KG355400, Pavir.1KG315400, Pavir.5KG390900, Pavir.1KG379300, Pavir.6KG074500, Pavir.J008900, Pavir.9NG816100, Pavir.9KG545000, Pavir.2NG468100, Pavir.2NG158400, Pavir.9NG637100, Pavir.5NG456700, Pavir.8NG189500, Pavir.3KG100800, Pavir.6NG221500, Pavir.1NG098700, Pavir.5KG192100, Pavir.1NG273300, Pavir.7NG371700,
Pavir.1KG501400, Pavir.9NG103700, Pavir.J517800, Pavir.2KG522100, Pavir.6KG246600, Pavir.5KG775200, Pavir.5KG388900, Pavir.6NG131000, Pavir.5NG188100, Pavir.2KG572200, Pavir.3NG092500, Pavir.3NG229800, Pavir.6KG005000, Pavir.1NG401000, Pavir.1KG349600, Pavir.9NG468200, Pavir.2NG207800, Pavir.5KG491800, Pavir.7KG405900, Pavir.9NG141700, Pavir.5NG132300, Pavir.6KG249600, Pavir.2KG333600, Pavir.5NG214600, Pavir.8NG129100,
Pavir.1KG342000, Pavir.2NG195200, Pavir.9KG266800, Pavir.9KG437800, Pavir.4NG171300, Pavir.1KG268400, Pavir.5KG143300, Pavir.5NG315600, Pavir.J500900, Pavir.5KG265000, Pavir.7KG145900, Pavir.5KG074300, Pavir.6KG376700, Pavir.9KG126900, Pavir.2NG649000, Pavir.5KG417400, Pavir.7NG380200, Pavir.1NG095400, Pavir.9KG458400, Pavir.5KG701800, Pavir.2NG619700, Pavir.6NG086400, Pavir.6KG261600, Pavir.7NG178000, Pavir.4NG079700,
Pavir.6NG003100, Pavir.2NG584900, Pavir.J460800, Pavir.5KG269200, Pavir.7NG140300, Pavir.3KG577000, Pavir.7KG289300, Pavir.1KG244300, Pavir.J360100, Pavir.1NG411500, Pavir.3KG189000, Pavir.8NG282000, Pavir.4NG077600, Pavir.J011900, Pavir.2KG161100, Pavir.9NG400400, Pavir.7NG367400, Pavir.8NG107000, Pavir.3KG181600, Pavir.2NG106200, Pavir.7KG005900, Pavir.6KG205800, Pavir.5NG259200, Pavir.2KG226200, Pavir.2KG047200,
Pavir.6NG030900, Pavir.8KG392600, Pavir.2NG260900, Pavir.2NG185100, Pavir.5NG376100, Pavir.2NG590900, Pavir.9NG594300, Pavir.3KG293100, Pavir.9NG146800, Pavir.8NG191700, Pavir.2KG423300, Pavir.1NG024700, Pavir.7KG055100, Pavir.9KG622000, Pavir.9NG652500, Pavir.7NG138400, Pavir.1KG173000, Pavir.3NG321300, Pavir.5KG403500, Pavir.5NG574800, Pavir.2KG391800, Pavir.5NG406000, Pavir.J062700, Pavir.5NG079300, Pavir.3KG153900,
Pavir.1KG393900, Pavir.2NG239200, Pavir.5NG095500, Pavir.8NG304300, Pavir.1KG107700, Pavir.4KG263000, Pavir.9NG820400, Pavir.1NG083900, Pavir.5NG364600, Pavir.8KG340200, Pavir.2NG307100, Pavir.5NG318400, Pavir.5NG360000, Pavir.5NG319400, Pavir.6KG290700, Pavir.9KG303000, Pavir.6KG096900, Pavir.6KG364400, Pavir.3KG450800, Pavir.4NG133700, Pavir.5KG253300, Pavir.J204200, Pavir.2KG580100, Pavir.9KG385200, Pavir.1NG123000,
Pavir.1NG472800, Pavir.7NG129700, Pavir.6KG316100, Pavir.9KG184200, Pavir.2KG391600, Pavir.1NG453200, Pavir.2KG279900, Pavir.8KG091700, Pavir.2KG077900, Pavir.8KG200500, Pavir.1NG499200, Pavir.1NG427800, Pavir.7NG422800, Pavir.9NG811100, Pavir.1NG029800, Pavir.3NG065500, Pavir.5NG346400, Pavir.7NG260400, Pavir.6KG215400, Pavir.1KG503100, Pavir.7NG005100, Pavir.3NG027100, Pavir.5KG185800, Pavir.5KG385900, Pavir.J456300,
Pavir.J055900, Pavir.4NG081000, Pavir.J278000, Pavir.8NG152800, Pavir.5KG702200, Pavir.4KG195900, Pavir.5KG164000, Pavir.4KG361900, Pavir.1NG104500, Pavir.6NG355000, Pavir.6NG256800, Pavir.9KG352700, Pavir.4KG337800, Pavir.9KG636500, Pavir.3KG244900, Pavir.9KG359600, Pavir.3NG102000, Pavir.3KG533500, Pavir.2KG235500, Pavir.9KG339200, Pavir.9NG526500, Pavir.7NG440900, Pavir.J254100, Pavir.6NG231400, Pavir.7KG131700,
Pavir.9NG156300, Pavir.7KG164900, Pavir.3NG053000, Pavir.J007700, Pavir.9NG228300, Pavir.1KG321400, Pavir.5NG062600, Pavir.J228200, Pavir.1NG228900, Pavir.9KG059100, Pavir.9NG102800, Pavir.2NG181800, Pavir.5NG048800, Pavir.8KG367900, Pavir.3KG144200, Pavir.5KG474900, Pavir.5NG202500, Pavir.3KG170300, Pavir.6KG385100, Pavir.7KG010500, Pavir.J030400, Pavir.4KG183200, Pavir.1NG266900, Pavir.5NG045900, Pavir.4NG248000,
Pavir.9NG848600, Pavir.6KG253700, Pavir.9KG275200, Pavir.6KG337500, Pavir.1NG553800, Pavir.7NG087700, Pavir.4NG067000, Pavir.5KG387000, Pavir.9KG263000, Pavir.1NG470700, Pavir.9NG292300, Pavir.6NG280800, Pavir.5KG507000, Pavir.5KG368500, Pavir.8KG118300, Pavir.7NG157300, Pavir.9NG418500, Pavir.8KG376500, Pavir.J401400, Pavir.4KG353200, Pavir.1KG104200, Pavir.3KG301400, Pavir.4NG291500, Pavir.1NG030400, Pavir.3NG156200,
Pavir.5KG128400, Pavir.3KG078300, Pavir.9NG239400, Pavir.5NG359600, Pavir.1NG145400, Pavir.9NG653200, Pavir.J478800, Pavir.7NG118500, Pavir.9NG002100, Pavir.2NG202200, Pavir.4KG188300, Pavir.6NG262400, Pavir.6NG093900, Pavir.4NG281400, Pavir.2NG034300, Pavir.2NG333800, Pavir.8KG340600, Pavir.6NG085500, Pavir.1KG089100, Pavir.J395200, Pavir.7KG073100, Pavir.3KG391300, Pavir.5KG509200, Pavir.5NG346000, Pavir.7KG040000,
Pavir.3KG161400, Pavir.9NG002600, Pavir.2KG399700, Pavir.6NG316500, Pavir.2KG014400, Pavir.6NG025400, Pavir.2NG065800, Pavir.4KG052400, Pavir.9KG574500, Pavir.5NG500100, Pavir.9NG270200, Pavir.6NG002200, Pavir.8KG029600, Pavir.1NG387300, Pavir.9NG357900, Pavir.5KG346200, Pavir.9NG539200, Pavir.5NG168300, Pavir.1NG114100, Pavir.4KG281700, Pavir.3KG197900, Pavir.1NG315400, Pavir.1KG522800, Pavir.1KG538100, Pavir.2NG486400,
Pavir.8KG271100, Pavir.3KG021600, Pavir.5NG603500, Pavir.3NG206600, Pavir.4KG213700, Pavir.7NG014400, Pavir.2KG338900, Pavir.8KG392100, Pavir.3NG155800, Pavir.9KG214300, Pavir.5NG232800, Pavir.1NG399400, Pavir.4NG078300, Pavir.7KG074600, Pavir.1NG164400, Pavir.2KG286800, Pavir.2NG319900, Pavir.9NG196500, Pavir.9NG429800, Pavir.2NG355000, Pavir.8NG209800, Pavir.3KG511200, Pavir.7KG313800, Pavir.6KG095700, Pavir.2NG395900,
Pavir.1KG548800, Pavir.3NG052400, Pavir.1NG025400, Pavir.9NG562200, Pavir.2NG353100, Pavir.J346400, Pavir.3NG224700, Pavir.9NG492600, Pavir.7KG061600, Pavir.1NG320500, Pavir.9NG801500, Pavir.1KG119900, Pavir.6KG150600, Pavir.2NG489600, Pavir.9NG660000, Pavir.9KG206200, Pavir.9KG234000, Pavir.8KG386000, Pavir.9KG035000, Pavir.2NG059800, Pavir.1KG206000, Pavir.J228300, Pavir.5NG628700, Pavir.5NG269500, Pavir.8NG077400,
Pavir.9KG363200, Pavir.1KG108100, Pavir.J476900, Pavir.2KG125600, Pavir.2NG544600, Pavir.4KG084500, Pavir.J051300, Pavir.9NG166600, Pavir.9NG508200, Pavir.9NG144100, Pavir.5KG217600, Pavir.9NG617600, Pavir.3KG175800, Pavir.2NG552700, Pavir.2KG241200, Pavir.8KG320200, Pavir.1KG070200, Pavir.5NG387200, Pavir.7NG398600, Pavir.1NG140900, Pavir.9KG456900, Pavir.9KG508200, Pavir.9NG110800, Pavir.5KG555100, Pavir.J105300,
Pavir.2KG436900, Pavir.4KG254700, Pavir.4NG175100, Pavir.2KG364700, Pavir.8NG297400, Pavir.2KG241300, Pavir.J650300, Pavir.6NG094700, Pavir.9NG410800, Pavir.7KG347300, Pavir.9KG172000, Pavir.5NG132200, Pavir.5KG294900, Pavir.2NG142300, Pavir.5KG711200, Pavir.2NG612200, Pavir.4KG285300, Pavir.3KG113800, Pavir.J485900, Pavir.5KG376000, Pavir.7KG197600, Pavir.1NG330100, Pavir.9NG118600, Pavir.9KG545500, Pavir.4NG272100,
Pavir.4KG368500, Pavir.7KG274200, Pavir.1NG241500, Pavir.2NG118100, Pavir.8NG299200, Pavir.2NG442900, Pavir.7NG394500, Pavir.J104700, Pavir.1NG013900, Pavir.5NG301500, Pavir.3NG156500, Pavir.5NG455000, Pavir.3KG290900, Pavir.5KG425000, Pavir.6KG320900, Pavir.9NG173700, Pavir.9NG574500, Pavir.1NG467900, Pavir.2KG263400, Pavir.2KG383400, Pavir.9NG239200, Pavir.J326200, Pavir.4KG235100, Pavir.7KG134900, Pavir.6KG249900,
Pavir.9KG117900, Pavir.5NG035200, Pavir.4KG214600, Pavir.2KG196700, Pavir.9KG551300, Pavir.3KG335200, Pavir.6KG361100, Pavir.5KG531800, Pavir.1KG499600, Pavir.8KG177900, Pavir.7NG278500, Pavir.1KG198200, Pavir.2KG501500, Pavir.7NG152600, Pavir.J451600, Pavir.9KG601400, Pavir.4KG079900, Pavir.8KG157900, Pavir.5NG548800, Pavir.6KG296000, Pavir.8NG105100, Pavir.1NG284000, Pavir.9KG549000, Pavir.4KG012400, Pavir.2NG134300,
Pavir.2KG172900, Pavir.3KG466000, Pavir.4NG118600, Pavir.9NG270700, Pavir.9NG657300, Pavir.2KG519100, Pavir.1KG081300, Pavir.7NG147500, Pavir.2NG007300, Pavir.1NG556100, Pavir.5KG480100, Pavir.8KG399100, Pavir.9NG016500, Pavir.J475400, Pavir.9NG114300, Pavir.2KG109900, Pavir.6KG172600, Pavir.8KG157600, Pavir.9NG299700, Pavir.9NG135700, Pavir.1NG428100, Pavir.2NG446000, Pavir.3KG338100, Pavir.7NG270300, Pavir.6KG046700,
Pavir.5KG089600, Pavir.4KG315700, Pavir.7KG286200, Pavir.5KG516800, Pavir.1KG085900, Pavir.5KG421400, Pavir.J314600, Pavir.1KG558100, Pavir.3NG314400, Pavir.7KG245500, Pavir.J084900, Pavir.4NG251900, Pavir.1KG257500, Pavir.9NG829200, Pavir.4KG016100, Pavir.2KG409400, Pavir.9KG528500, Pavir.9NG514300, Pavir.5NG256000, Pavir.2NG182200, Pavir.7NG117900, Pavir.1NG364100, Pavir.4KG098600, Pavir.9KG606600, Pavir.5KG210900,
Pavir.7NG165200, Pavir.5KG358800, Pavir.5KG632000, Pavir.5KG439500, Pavir.2NG555500, Pavir.9NG562400, Pavir.9NG160700, Pavir.5KG469800, Pavir.2KG230900, Pavir.2NG347100, Pavir.8NG036400, Pavir.9KG048700, Pavir.1KG546900, Pavir.4NG090400, Pavir.8KG204600, Pavir.8NG183100, Pavir.9NG761700, Pavir.2KG273000, Pavir.5KG661400, Pavir.3KG094000, Pavir.2KG578000, Pavir.2KG044400, Pavir.5NG597200, Pavir.9KG341700, Pavir.4KG254000,
Pavir.6NG116900, Pavir.1KG083400, Pavir.1NG548100, Pavir.1NG056000, Pavir.5KG603600, Pavir.5NG079400, Pavir.2KG431900, Pavir.J729700, Pavir.6NG329500, Pavir.2NG211300, Pavir.9KG224000, Pavir.6KG183800, Pavir.9NG033500, Pavir.9NG513100, Pavir.5KG244600, Pavir.6KG032700, Pavir.9KG151300, Pavir.1NG547600, Pavir.2KG301000, Pavir.3KG488100, Pavir.8KG145500, Pavir.4KG335300, Pavir.1KG310100, Pavir.J430100, Pavir.3KG192600,
Pavir.5KG347400, Pavir.5KG396800, Pavir.6NG040300, Pavir.J556600, Pavir.J435900, Pavir.5KG338900, Pavir.2KG124200, Pavir.8NG231100, Pavir.5KG286300, Pavir.5KG500100, Pavir.9KG116700, Pavir.5KG063700, Pavir.3NG262000, Pavir.J459400, Pavir.3NG209600, Pavir.4KG218100, Pavir.5NG027200, Pavir.5KG091400, Pavir.9NG694600, Pavir.2NG543500, Pavir.9KG267900, Pavir.5NG513300, Pavir.8NG280800, Pavir.5NG206900, Pavir.3KG552600,
Pavir.1KG217100, Pavir.J234000, Pavir.3NG244100, Pavir.6KG039600, Pavir.3NG235400, Pavir.6KG269700, Pavir.9KG439900, Pavir.6NG214500, Pavir.8KG259100, Pavir.1NG225500, Pavir.9NG098400, Pavir.J654700, Pavir.7NG345700, Pavir.5KG053200, Pavir.5KG768700, Pavir.5NG536600, Pavir.9NG358500, Pavir.2NG598600, Pavir.1KG483100, Pavir.6NG114700, Pavir.J301500, Pavir.3NG027600, Pavir.9KG570100, Pavir.J554100, Pavir.J250700,
Pavir.5KG484100, Pavir.7NG308300, Pavir.9KG237800, Pavir.J230700, Pavir.7NG025200, Pavir.2KG404000, Pavir.4KG282100, Pavir.2KG138800, Pavir.9NG478300, Pavir.5NG159500, Pavir.5KG265800, Pavir.8KG353100, Pavir.7NG367500, Pavir.J362300, Pavir.6NG030800, Pavir.2NG595200, Pavir.2NG283900, Pavir.4NG166100, Pavir.6KG047400, Pavir.2NG618800, Pavir.5KG409000, Pavir.2KG176900, Pavir.6NG225500, Pavir.8KG051900, Pavir.2KG337700,
Pavir.6NG172100, Pavir.9NG799300, Pavir.3KG022300, Pavir.5KG472200, Pavir.3KG134800, Pavir.4NG312700, Pavir.9NG453700, Pavir.4KG182100, Pavir.2KG408600, Pavir.9KG427000, Pavir.5KG052500, Pavir.J670900, Pavir.2NG646500, Pavir.4NG334400, Pavir.1KG541200, Pavir.2KG487600, Pavir.9NG565900, Pavir.4KG271300, Pavir.9NG008400, Pavir.3KG061900, Pavir.6NG012000, Pavir.7NG397300, Pavir.8KG181200, Pavir.9NG182600, Pavir.3KG408300,
Pavir.1KG282300, Pavir.J565300, Pavir.3KG138600, Pavir.9NG442500, Pavir.2NG211600, Pavir.4KG097600, Pavir.1KG448000, Pavir.1KG320000, Pavir.4KG203300, Pavir.1NG157200, Pavir.7NG011000, Pavir.4KG274900, Pavir.3KG436400, Pavir.5KG172300, Pavir.3KG029100, Pavir.5NG295100, Pavir.1KG332500, Pavir.9NG616200, Pavir.3NG216200, Pavir.7NG249100, Pavir.9NG489900, Pavir.7KG330300, Pavir.6NG119100, Pavir.3KG533100, Pavir.5NG184900,
Pavir.3KG077200, Pavir.1NG128300, Pavir.9KG262200, Pavir.4KG407100, Pavir.5KG220300, Pavir.1NG467500, Pavir.5NG377100, Pavir.5NG364400, Pavir.8KG286500, Pavir.6KG016000, Pavir.1NG131600, Pavir.7NG208600, Pavir.2KG082500, Pavir.1KG419600, Pavir.2NG073900, Pavir.3KG447900, Pavir.5KG062200, Pavir.5NG162600, Pavir.4NG053500, Pavir.9KG161800, Pavir.1NG345600, Pavir.9KG444500, Pavir.9KG275000, Pavir.1NG350500, Pavir.1NG033400,
Pavir.7KG137700, Pavir.6NG116000, Pavir.2KG065800, Pavir.2NG050500, Pavir.5KG734500, Pavir.3KG248700, Pavir.9KG056300, Pavir.1NG057900, Pavir.1KG403200, Pavir.5KG246400, Pavir.8KG078600, Pavir.8KG110800, Pavir.9NG538500, Pavir.8KG044600, Pavir.1KG005300, Pavir.9KG621800, Pavir.8KG262500, Pavir.2NG363700, Pavir.5NG335000, Pavir.8NG109100, Pavir.6NG020600, Pavir.4NG197500, Pavir.5KG364200, Pavir.3KG105600, Pavir.6NG081500,
Pavir.6KG217400, Pavir.J633300, Pavir.7NG328700, Pavir.2KG025900, Pavir.5NG096900, Pavir.7NG192500, Pavir.3KG563100, Pavir.8KG217900, Pavir.4NG325100, Pavir.J303600, Pavir.9NG775900, Pavir.5KG162900, Pavir.9NG746200, Pavir.1NG480400, Pavir.8NG258500, Pavir.5KG497700, Pavir.7NG299200, Pavir.J600500, Pavir.9NG171700, Pavir.J533400, Pavir.1NG198900, Pavir.9KG076000, Pavir.2KG527200, Pavir.4NG078700, Pavir.2NG194100,
Pavir.8NG336700, Pavir.5NG605900, Pavir.5KG314800, Pavir.2NG236600, Pavir.1NG563000, Pavir.9NG679400, Pavir.5NG208900, Pavir.6NG028200, Pavir.8KG004100, Pavir.5NG385900, Pavir.3KG489900, Pavir.9NG571100, Pavir.1KG434900, Pavir.5KG781400, Pavir.4KG188900, Pavir.7KG203500, Pavir.9NG681700, Pavir.9KG353900, Pavir.8NG219800, Pavir.4KG348800, Pavir.3KG016300, Pavir.3KG294700, Pavir.6NG336000, Pavir.1KG135500, Pavir.8KG263000,
Pavir.3KG458100, Pavir.J389900, Pavir.4KG221400, Pavir.6NG124200, Pavir.3KG199300, Pavir.5KG003900, Pavir.2NG249500, Pavir.6KG381500, Pavir.7NG194100, Pavir.3KG330200, Pavir.5KG061200, Pavir.2KG147600, Pavir.8KG295600, Pavir.6NG200400, Pavir.7NG087900, Pavir.8NG060100, Pavir.5KG206500, Pavir.1KG545000, Pavir.7KG287600, Pavir.2NG171200, Pavir.8KG049100, Pavir.9NG585800, Pavir.3KG262400, Pavir.9NG380300, Pavir.1KG480700,
Pavir.1KG085600, Pavir.4NG070000, Pavir.4KG374700, Pavir.3NG071000, Pavir.3KG098700, Pavir.6KG249400, Pavir.6KG316500, Pavir.5NG436300, Pavir.J762900, Pavir.5KG674100, Pavir.6KG228600, Pavir.6NG245100, Pavir.9KG132900, Pavir.6NG106800, Pavir.4NG173900, Pavir.9NG853200, Pavir.2KG308800, Pavir.5KG668700, Pavir.8KG141800, Pavir.1NG166400, Pavir.9NG699900, Pavir.2KG428800, Pavir.8KG184800, Pavir.4NG344500, Pavir.1NG384900,
Pavir.4KG253900, Pavir.3KG529800, Pavir.2KG240100, Pavir.9KG497200, Pavir.9NG562500, Pavir.7KG308900, Pavir.3KG381500, Pavir.J293900, Pavir.7KG294400, Pavir.4NG301800, Pavir.3KG022600, Pavir.4KG195600, Pavir.7NG006000, Pavir.9KG465900, Pavir.2KG415400, Pavir.4KG057400, Pavir.3NG287600, Pavir.5NG198000, Pavir.9NG739300, Pavir.2KG193400, Pavir.9NG574900, Pavir.5NG372600, Pavir.5KG703600, Pavir.3KG392400, Pavir.8NG022900,
Pavir.4NG110300, Pavir.J407300, Pavir.9NG535300, Pavir.6KG106500, Pavir.7KG218100, Pavir.5NG153800, Pavir.1KG517600, Pavir.5KG424500, Pavir.3KG328600, Pavir.J168500, Pavir.9NG679900, Pavir.3KG075100, Pavir.2KG408100, Pavir.3KG524100, Pavir.5KG106200, Pavir.9NG542500, Pavir.5KG245700, Pavir.7KG148300, Pavir.6KG312000, Pavir.5KG744300, Pavir.9NG267400, Pavir.2NG200400, Pavir.7KG266700, Pavir.2NG496500, Pavir.3NG009800,
Pavir.9KG455700, Pavir.2NG582500, Pavir.J211000, Pavir.6KG199100, Pavir.6NG277900, Pavir.1KG179300, Pavir.7NG269200, Pavir.2KG515900, Pavir.8KG367500, Pavir.2NG647000, Pavir.9NG208200, Pavir.5NG512600, Pavir.9KG230500, Pavir.3KG264400, Pavir.5KG621300, Pavir.4KG155500, Pavir.J415600, Pavir.4NG247100, Pavir.9KG182700, Pavir.8NG203300, Pavir.1KG176900, Pavir.9KG096900, Pavir.3KG506400, Pavir.4NG325400, Pavir.1NG436500,
Pavir.3NG176800, Pavir.9NG675300, Pavir.8KG096500, Pavir.9KG176300, Pavir.8NG153000, Pavir.4NG337100, Pavir.4KG047600, Pavir.8KG365100, Pavir.J465300, Pavir.1KG554200, Pavir.2KG054800, Pavir.J130600, Pavir.9KG649100, Pavir.1NG459100, Pavir.9KG159000, Pavir.1NG434100, Pavir.1NG007200, Pavir.3KG391900, Pavir.4KG305600, Pavir.2NG580800, Pavir.2NG392600, Pavir.1KG035200, Pavir.1KG456200, Pavir.1NG230300, Pavir.5KG546000,
Pavir.1KG217000, Pavir.3KG196600, Pavir.9KG623000, Pavir.9NG362800, Pavir.J404400, Pavir.1NG372600, Pavir.9NG520500, Pavir.9KG386500, Pavir.5NG502600, Pavir.1KG075300, Pavir.6KG379900, Pavir.9KG207100, Pavir.1KG550100, Pavir.7NG005600, Pavir.J233900, Pavir.1KG057900, Pavir.9NG535200, Pavir.J421000, Pavir.4KG063100, Pavir.8NG033000, Pavir.2NG608800, Pavir.4KG104900, Pavir.3KG545000, Pavir.2KG397900, Pavir.5NG247900,
Pavir.8KG320100, Pavir.5KG476100, Pavir.J532000, Pavir.6KG370600, Pavir.9NG533900, Pavir.7KG129500, Pavir.9NG063700, Pavir.9NG157400, Pavir.4NG140300, Pavir.9NG006400, Pavir.2NG348600, Pavir.5KG698000, Pavir.1KG456900, Pavir.1NG085800, Pavir.5NG416300, Pavir.2NG062800, Pavir.7KG242600, Pavir.1KG327100, Pavir.4NG187200, Pavir.J575200, Pavir.1NG425300, Pavir.7KG287500, Pavir.J281700, Pavir.6KG309300, Pavir.4KG215100,
Pavir.4NG338300, Pavir.9KG457900, Pavir.6KG050800, Pavir.8NG271600, Pavir.9KG611300, Pavir.6KG360900, Pavir.5NG492600, Pavir.4KG093200, Pavir.9NG695800, Pavir.6NG211400, Pavir.5KG605400, Pavir.3NG212500, Pavir.9NG543300, Pavir.5KG152800, Pavir.1KG456500, Pavir.3KG111000, Pavir.6NG027100, Pavir.8KG256000, Pavir.9NG564900, Pavir.5NG553200, Pavir.2NG292300, Pavir.2NG225700, Pavir.1NG127800, Pavir.3KG543800, Pavir.4NG174100,
Pavir.3KG288500, Pavir.4NG058800, Pavir.5NG411400, Pavir.1NG264100, Pavir.4KG108300, Pavir.1NG188600, Pavir.2KG403400, Pavir.9KG588800, Pavir.1NG042700, Pavir.3KG157600, Pavir.5KG531300, Pavir.4NG120200, Pavir.5KG014200, Pavir.9NG846200, Pavir.3KG143000, Pavir.5KG043900, Pavir.7NG351000, Pavir.7NG124600, Pavir.8KG229500, Pavir.2NG581900, Pavir.5NG626900, Pavir.9NG209700, Pavir.2KG469200, Pavir.4KG134800, Pavir.5NG237500,
Pavir.J669200, Pavir.3KG278400, Pavir.1NG393200, Pavir.2NG266100, Pavir.4KG396800, Pavir.9KG384900, Pavir.1NG266800, Pavir.9NG438400, Pavir.1NG560700, Pavir.1KG056700, Pavir.1NG231200, Pavir.3KG001500, Pavir.1KG556800, Pavir.7NG417200, Pavir.2KG335400, Pavir.7KG203000, Pavir.2NG310200, Pavir.4KG313500, Pavir.3KG199100, Pavir.3KG081700, Pavir.J707100, Pavir.2KG415200, Pavir.9KG564500, Pavir.9NG438500, Pavir.1NG395500,
Pavir.4KG364600, Pavir.5NG294600, Pavir.2KG314200, Pavir.6KG233600, Pavir.4NG100400, Pavir.4KG389100, Pavir.7KG094900, Pavir.1NG532400, Pavir.8KG381900, Pavir.1NG365400, Pavir.4KG094300, Pavir.5NG353500, Pavir.5KG499100, Pavir.2KG293500, Pavir.6NG306000, Pavir.5NG331200, Pavir.4KG182200, Pavir.6KG117300, Pavir.5KG008600, Pavir.5NG303400, Pavir.1KG366000, Pavir.7KG061000, Pavir.5KG255500, Pavir.7KG008200, Pavir.3KG275100,
Pavir.5KG653300, Pavir.8NG325400, Pavir.9KG565600, Pavir.4NG245900, Pavir.7NG211000, Pavir.8KG386900, Pavir.8KG210700, Pavir.J556500, Pavir.5NG533200, Pavir.4NG322800, Pavir.6KG390900, Pavir.5KG627500, Pavir.7NG159600, Pavir.7KG230700, Pavir.4KG019400, Pavir.2NG627500, Pavir.2KG147700, Pavir.4NG131400, Pavir.3NG241800, Pavir.1KG479100, Pavir.9KG445400, Pavir.1NG384600, Pavir.6NG070600, Pavir.7NG159800, Pavir.8NG114200,
Pavir.2NG503000, Pavir.5KG162700, Pavir.2KG002500, Pavir.3KG213600, Pavir.4NG326000, Pavir.2NG146300, Pavir.9NG630700, Pavir.1KG027800, Pavir.9NG733400, Pavir.7KG133300, Pavir.9KG246100, Pavir.7NG111600, Pavir.8KG177100, Pavir.8NG032200, Pavir.8KG084400, Pavir.J474000, Pavir.6KG307100, Pavir.8NG341100, Pavir.6KG371700, Pavir.4KG191400, Pavir.5NG194200, Pavir.8KG324300, Pavir.5NG217700, Pavir.J176100, Pavir.9KG203300,
Pavir.2NG257600, Pavir.4KG286500, Pavir.8KG181400, Pavir.2NG500600, Pavir.J753800, Pavir.7KG206500, Pavir.J194800, Pavir.2NG107700, Pavir.6NG066400, Pavir.1KG309400, Pavir.9NG061400, Pavir.3KG001200, Pavir.3KG289600, Pavir.3KG543400, Pavir.1NG444900, Pavir.3NG147000, Pavir.5NG300800, Pavir.6KG148600, Pavir.7NG273800, Pavir.9NG821600, Pavir.2KG509600, Pavir.9KG208500, Pavir.9KG194000, Pavir.2KG212100, Pavir.6NG344900,
Pavir.1NG550700, Pavir.7NG113400, Pavir.6KG322000, Pavir.1NG520100, Pavir.4NG291900, Pavir.6KG121300, Pavir.8KG198400, Pavir.J400000, Pavir.7KG128800, Pavir.5KG298700, Pavir.J570500, Pavir.9NG006500, Pavir.6NG093000, Pavir.3KG531100, Pavir.8KG068000, Pavir.6KG131700, Pavir.4KG096100, Pavir.J657600, Pavir.3NG041100, Pavir.1KG292800, Pavir.3KG274800, Pavir.9KG382500, Pavir.1NG278300, Pavir.5NG062500, Pavir.5NG157500,
Pavir.9NG067100, Pavir.J286100, Pavir.3KG404300, Pavir.3KG493200, Pavir.5NG005500, Pavir.6KG224300, Pavir.5NG289500, Pavir.4NG110400, Pavir.4KG396600, Pavir.6KG111800, Pavir.4NG059300, Pavir.9KG621300, Pavir.4NG212900, Pavir.J504100, Pavir.3KG296300, Pavir.2NG630200, Pavir.9KG056000, Pavir.9KG572000, Pavir.J738300, Pavir.9KG307700, Pavir.6NG137200, Pavir.7NG400300, Pavir.2KG073800, Pavir.5NG372300, Pavir.7KG354100,
Pavir.J520100, Pavir.5NG287200, Pavir.7KG338600, Pavir.J088900, Pavir.9KG427200, Pavir.3KG343200, Pavir.2KG170400, Pavir.3KG192300, Pavir.8NG339100, Pavir.J737200, Pavir.4KG329100, Pavir.5NG281600, Pavir.7KG432100, Pavir.9NG325600, Pavir.3NG294600, Pavir.6KG362500, Pavir.3NG300600, Pavir.1KG220100, Pavir.5KG474300, Pavir.8KG356900, Pavir.1KG418000, Pavir.J064800, Pavir.9KG026900, Pavir.9KG359900, Pavir.6KG021600,
Pavir.8KG028200, Pavir.7KG219400, Pavir.4NG149600, Pavir.3KG213800, Pavir.3NG301600, Pavir.9NG384600, Pavir.9NG605700, Pavir.4NG203700, Pavir.4NG265800, Pavir.7NG029700, Pavir.5NG070400, Pavir.9NG154800, Pavir.1NG114600, Pavir.6KG386800, Pavir.6NG110500, Pavir.2KG156600, Pavir.4NG078900, Pavir.8NG198900, Pavir.7NG003000, Pavir.7KG363800, Pavir.5NG561100, Pavir.4KG375700, Pavir.2NG422600, Pavir.5KG398600, Pavir.8NG293200,
Pavir.9KG236500, Pavir.2NG543000, Pavir.7KG146300, Pavir.9NG738400, Pavir.3KG340900, Pavir.3KG510200, Pavir.9NG478500, Pavir.2NG494700, Pavir.6NG166900, Pavir.4NG300500, Pavir.3KG027800, Pavir.8NG204000, Pavir.2NG124000, Pavir.8KG294400, Pavir.7NG227800, Pavir.7NG448500, Pavir.4KG265400, Pavir.7KG347400, Pavir.4KG048900, Pavir.1NG502000, Pavir.9NG158400, Pavir.5KG098000, Pavir.9NG122100, Pavir.4KG020900, Pavir.6KG061300,
Pavir.1NG072100, Pavir.2KG169800, Pavir.5NG254300, Pavir.J472300, Pavir.1KG461700, Pavir.9NG753000, Pavir.3KG561000, Pavir.5KG471200, Pavir.9KG374700, Pavir.4NG087100, Pavir.6NG017100, Pavir.7KG219200, Pavir.9NG656300, Pavir.9KG215700, Pavir.9NG518300, Pavir.8KG167000, Pavir.9NG302000, Pavir.7KG242800, Pavir.3NG195600, Pavir.9NG593100, Pavir.6KG379000, Pavir.2KG038700, Pavir.1NG205800, Pavir.5NG393300, Pavir.4KG087600,
Pavir.2NG483900, Pavir.9KG272600, Pavir.5KG487200, Pavir.1NG117100, Pavir.9KG556200, Pavir.3KG419700, Pavir.3KG026000, Pavir.4NG005600, Pavir.7KG089100, Pavir.8NG346100, Pavir.1NG425700, Pavir.J717700, Pavir.9NG392100, Pavir.2NG470500, Pavir.4KG381000, Pavir.5NG540900, Pavir.6NG214200, Pavir.J619800, Pavir.J321800, Pavir.8NG099600, Pavir.8NG309300, Pavir.9NG206900, Pavir.J159800, Pavir.6KG027500, Pavir.9NG515700,
Pavir.3KG291700, Pavir.2NG463500, Pavir.1KG155900, Pavir.1KG119500, Pavir.8KG322500, Pavir.3KG278000, Pavir.1KG480800, Pavir.3KG457200, Pavir.9NG825400, Pavir.7KG197500, Pavir.7NG419000, Pavir.3KG307600, Pavir.6KG011600, Pavir.7KG214100, Pavir.5NG243000, Pavir.9KG496000, Pavir.9KG625800, Pavir.9NG056100, Pavir.3NG261400, Pavir.3KG419000, Pavir.9NG013000, Pavir.5KG322400, Pavir.J147400, Pavir.9NG491700, Pavir.J504500,
Pavir.3KG534300, Pavir.4KG279200, Pavir.9NG128900, Pavir.2KG138900, Pavir.5NG314200, Pavir.4KG348400, Pavir.6NG116600, Pavir.2KG243200, Pavir.6NG121100, Pavir.6KG317300, Pavir.8NG167100, Pavir.J334200, Pavir.3KG372600, Pavir.1NG029000, Pavir.8NG342400, Pavir.5KG377200, Pavir.6KG205300, Pavir.8NG129000, Pavir.6KG070900, Pavir.5NG552600, Pavir.2NG520600, Pavir.2NG224200, Pavir.8NG060400, Pavir.1NG276500, Pavir.J697500,
Pavir.1KG170600, Pavir.1NG278700, Pavir.6NG100000, Pavir.J613600, Pavir.7NG025500, Pavir.6KG037800, Pavir.6NG282100, Pavir.5KG609600, Pavir.3KG311000, Pavir.5KG317600
